ERGIC2: predicted functional interactions
Reactome functional interaction network. Organism: Homo sapiens.

- ERGIC2 has a predicted functional interaction (classifier score) with ARCN1 (0.93), ARFGAP2 (0.95), ARFGAP3 (0.89), COPA (0.90), COPB1 (0.93), COPE (0.89), COPG1 (0.90), COPG2 (0.93), ERGIC1 (0.88), ERGIC3 (0.96), GOLGA2 (0.89), LMAN1 (0.90), MIA3 (0.93), SEC22B (0.89), SEC24A (0.94), SEC24B (0.89), STX5 (0.89), TMED2 (0.94), ZFPL1 (0.89).